Organism: Chromobacterium paludis. Proteins placed by automatic annotation (unreviewed entries).

Sub-pathway: sulfite from sulfate
Step 1 of 3: sulfate adenylyltransferase (EC 2.7.7.4). Genes: cysN (FYK34_06680, A0A5C1DER4), cysD (FYK34_06675, A0A5C1DEU2)
  sulfate + ATP + H(+) = adenosine 5'-phosphosulfate + diphosphate [RHEA:18133]
Step 2 of 3: adenylyl-sulfate kinase (EC 2.7.1.25). Genes: cysC (FYK34_08080, A0A5C1DIJ6)
  adenosine 5'-phosphosulfate + ATP = 3'-phosphoadenylyl sulfate + ADP + H(+) [RHEA:24152]

Pathway: hydrogen sulfide biosynthesis (sulfur metabolism) in Chromobacterium paludis.
